# Inositol phosphate metabolism - Agrobacterium pusense CFBP5875
KEGG pathway rpus00562
Organism: Agrobacterium pusense CFBP5875 (Prokaryotes > Bacteria > Alphaproteobacteria > Agrobacterium)
The steps and any description are KEGG's general ones. This genome's genes are matched to them by orthology.
Class: Metabolism > Carbohydrate metabolism

Reactions
1D-myo-Inositol 3-phosphate => myo-Inositol. 1D-myo-Inositol 3-phosphate + H2O <=> myo-Inositol + Orthophosphate (R01187, EC 3.1.3.25). Catalysed by myo-inositol-1(or 4)-monophosphatase: CFBP5875_02000, CFBP5875_17350, CFBP5875_20820, CFBP5875_20870, CFBP5875_22745.
Inositol 1-phosphate => myo-Inositol. Inositol 1-phosphate + H2O <=> myo-Inositol + Orthophosphate (R01185, EC 3.1.3.25). Catalysed by myo-inositol-1(or 4)-monophosphatase: CFBP5875_02000, CFBP5875_17350, CFBP5875_20820, CFBP5875_20870, CFBP5875_22745.
myo-Inositol <=> 2,4,6/3,5-Pentahydroxycyclohexanone. myo-Inositol + NAD+ <=> 2,4,6/3,5-Pentahydroxycyclohexanone + NADH + H+ (R01183, EC 1.1.1.18). Catalysed by myo-inositol 2-dehydrogenase / D-chiro-inositol 1-dehydrogenase: CFBP5875_14870, iolG (CFBP5875_19560).
2,4,6/3,5-Pentahydroxycyclohexanone <=> 3D-3,5/4-Trihydroxycyclohexane-1,2-dione. 2,4,6/3,5-Pentahydroxycyclohexanone <=> 3D-3,5/4-Trihydroxycyclohexane-1,2-dione + H2O (R02782, EC 4.2.1.44). Catalysed by inosose dehydratase: iolE (CFBP5875_15080), CFBP5875_19300.
3D-3,5/4-Trihydroxycyclohexane-1,2-dione => 5-Deoxy-D-glucuronate. 3D-3,5/4-Trihydroxycyclohexane-1,2-dione + H2O <=> 5-Deoxy-D-glucuronate (R08603, EC 3.7.1.22). Catalysed by 3D-(3,5/4)-trihydroxycyclohexane-1,2-dione acylhydrolase (decyclizing): iolD (CFBP5875_15075).
5-Deoxy-D-glucuronate <=> 2-Deoxy-5-keto-D-gluconic acid (R08503, EC 5.3.1.30). Catalysed by 5-deoxy-glucuronate isomerase: iolB (CFBP5875_15085).
2-Deoxy-5-keto-D-gluconic acid => 2-Deoxy-5-keto-D-gluconic acid 6-phosphate. 2-Deoxy-5-keto-D-gluconic acid + ATP <=> 2-Deoxy-5-keto-D-gluconic acid 6-phosphate + ADP (R05661, EC 2.7.1.92). Catalysed by 5-dehydro-2-deoxygluconokinase: iolC (CFBP5875_15070).
3-Oxopropanoate => Acetyl-CoA. 3-Oxopropanoate + CoA + NAD+ <=> Acetyl-CoA + CO2 + NADH + H+ (R00705, EC 1.2.1.18, 1.2.1.27). Catalysed by malonate-semialdehyde dehydrogenase (acetylating) / methylmalonate-semialdehyde dehydrogenase: CFBP5875_13580.
3-Oxopropanoate => Acetyl-CoA. 3-Oxopropanoate + CoA + NADP+ <=> Acetyl-CoA + CO2 + NADPH + H+ (R00706, EC 1.2.1.18). Catalysed by malonate-semialdehyde dehydrogenase (acetylating) / methylmalonate-semialdehyde dehydrogenase: CFBP5875_13580.
Glycerone phosphate => D-Glyceraldehyde 3-phosphate. D-Glyceraldehyde 3-phosphate <=> Glycerone phosphate (R01015, EC 5.3.1.1). Catalysed by triosephosphate isomerase (TIM): CFBP5875_06725.
myo-Inositol 4-phosphate => myo-Inositol. myo-Inositol 4-phosphate + H2O <=> myo-Inositol + Orthophosphate (R01186, EC 3.1.3.25). Catalysed by myo-inositol-1(or 4)-monophosphatase: CFBP5875_02000, CFBP5875_17350, CFBP5875_20820, CFBP5875_20870, CFBP5875_22745.
1D-chiro-Inositol <=> 1-Keto-D-chiro-inositol. 1D-chiro-Inositol + NAD+ <=> 1-Keto-D-chiro-inositol + NADH + H+ (R09951, EC 1.1.1.369). Catalysed by myo-inositol 2-dehydrogenase / D-chiro-inositol 1-dehydrogenase: CFBP5875_14870, iolG.
1-Keto-D-chiro-inositol <=> 2,4,6/3,5-Pentahydroxycyclohexanone (R09952, EC 5.3.99.11). Catalysed by 2-keto-myo-inositol isomerase: CFBP5875_14865.
